Viral life cycle - HIV-1 - Pongo pygmaeus (Bornean orangutan)
KEGG pathway ppyg03250
Organism: Pongo pygmaeus (Bornean orangutan) (Eukaryotes > Animals > Mammals > Primates)
Projected from a reference pathway through KEGG orthologs, so not all of it need apply to this organism.
Class: Genetic Information Processing > Information processing in viruses

[Interactions and regulation (reference wiring, genes placed by orthology)]
- HGS binds TSG101.
- PPIA group (PPIA, 129007561 [PPIA], 129007692 [PPIA], 129008198 [PPIA], 129009015 [PPIA], 129011723 [PPIA], 129011882 [PPIA], 129013297 [PPIA], 129020521 [PPIA], 129021648 [PPIA], 129021840 [PPIA], 129031381 [PPIA], 129031734 [PPIA], 129034012 [PPIA], 129036432 [PPIA], 129036904 [PPIA], 129039223 [PPIA], 129040833 [PPIA], 129041535 [PPIA], 129044987 [PPIA], 129045290 [PPIA], 134737877 [PPIA]) binds TNPO3.
- TNPO3 binds CPSF7/CPSF6.
- CPSF7/CPSF6 binds TNPO3.
- TNPO3 binds PPIA group.
- RAN/129035363 [RAN] binds XPO1.
- AFF4 binds CDK9, CCNT1/CCNT2, ELL3 group (ELL3, ELL, ELL2, 129040437 [ELL]) and MLLT1/MLLT3.
- CDK9 phosphorylates NELFA/NELFB/NELFCD and SUPT4H1/SUPT5H/129030738 [SUPT4H1].

[Genes]
- FURIN (129014213): (RefSeq) furin [K01349; EC 3.4.21.75]
- CDK9 (129043959): (RefSeq) cyclin-dependent kinase 9 [K02211; EC 2.7.11.22, 2.7.11.23]
- 129007561: peptidyl-prolyl cis-trans isomerase A-like [K03767; EC 5.2.1.8]
- 129007692: peptidyl-prolyl cis-trans isomerase A-like [K03767; EC 5.2.1.8]
- 129008198: peptidyl-prolyl cis-trans isomerase A [K03767; EC 5.2.1.8]
- 129009015: peptidyl-prolyl cis-trans isomerase A-like [K03767; EC 5.2.1.8]
- 129011723: peptidyl-prolyl cis-trans isomerase A-like [K03767; EC 5.2.1.8]
- 129011882: peptidyl-prolyl cis-trans isomerase A-like 4C [K03767; EC 5.2.1.8]
- 129013297: peptidyl-prolyl cis-trans isomerase A [K03767; EC 5.2.1.8]
- 129020521: peptidyl-prolyl cis-trans isomerase A [K03767; EC 5.2.1.8]
- 129021648: peptidyl-prolyl cis-trans isomerase A-like [K03767; EC 5.2.1.8]
- 129021840: peptidyl-prolyl cis-trans isomerase A-like [K03767; EC 5.2.1.8]
- 129031381: peptidyl-prolyl cis-trans isomerase A-like [K03767; EC 5.2.1.8]
- 129031734: peptidyl-prolyl cis-trans isomerase A-like [K03767; EC 5.2.1.8]
- 129034012: peptidyl-prolyl cis-trans isomerase A-like [K03767; EC 5.2.1.8]
- 129036432: peptidyl-prolyl cis-trans isomerase A-like [K03767; EC 5.2.1.8]
- 129036904: peptidyl-prolyl cis-trans isomerase A-like 4C [K03767; EC 5.2.1.8]
- 129039223: peptidyl-prolyl cis-trans isomerase A-like [K03767; EC 5.2.1.8]
- PPIA (129040005): (RefSeq) peptidyl-prolyl cis-trans isomerase A [K03767; EC 5.2.1.8]
- 129040833: peptidyl-prolyl cis-trans isomerase A-like [K03767; EC 5.2.1.8]
- 129041535: peptidyl-prolyl cis-trans isomerase A-like [K03767; EC 5.2.1.8]
- 129044987: peptidyl-prolyl cis-trans isomerase A-like [K03767; EC 5.2.1.8]
- 129045290: peptidyl-prolyl cis-trans isomerase A-like [K03767; EC 5.2.1.8]
- 134737877: LOW QUALITY PROTEIN: peptidyl-prolyl cis-trans isomerase A [K03767; EC 5.2.1.8]
- CCR5 (129033933): C-C chemokine receptor type 5 [K04180]
- CXCR4 (129031943): C-X-C chemokine receptor type 4 [K04189]
- CREBBP (129016353): (RefSeq) CREB-binding protein isoform X3 [K04498; EC 2.3.1.48]
- EP300 (129023295): (RefSeq) histone acetyltransferase p300 isoform X1 [K04498; EC 2.3.1.48]
- KAT2A (129017264): (RefSeq) histone acetyltransferase KAT2A isoform X1 [K06062; EC 2.3.1.48]
- KAT2B (129032542): (RefSeq) histone acetyltransferase KAT2B [K06062; EC 2.3.1.48]
- CD4 (129010352): T-cell surface glycoprotein CD4 [K06454]
- BST2 (129020957): bone marrow stromal cell antigen 2 [K06731]
- RAN (129010047): GTP-binding nuclear protein Ran [K07936]
- 129035363: GTP-binding nuclear protein Ran [K07936]
- PIN1 (129019323): (RefSeq) peptidyl-prolyl cis-trans isomerase NIMA-interacting 1 [K09578; EC 5.2.1.8]
- MAP1A (129014633): (RefSeq) microtubule-associated protein 1A isoform X1 [K10429]
- MAP1S (129020966): (RefSeq) microtubule-associated protein 1S isoform X1 [K10429]
- MAP1B (129037587): (RefSeq) microtubule-associated protein 1B [K10429]
- TRIM5 (129008847): (RefSeq) tripartite motif-containing protein 5 isoform X1 [K10648; EC 2.3.2.27]
- SMARCB1 (129022975): (RefSeq) SWI/SNF-related matrix-associated actin-dependent regulator of chromatin subfamily B member 1 isoform X1 [K11648]
- 129021015: E3 SUMO-protein ligase RanBP2 [K12172; EC 2.3.2.-]
- 129028448: E3 SUMO-protein ligase RanBP2 [K12172; EC 2.3.2.-]
- 129028707: E3 SUMO-protein ligase RanBP2 [K12172; EC 2.3.2.-]
- 129030225: E3 SUMO-protein ligase RanBP2 [K12172; EC 2.3.2.-]
- 129030494: E3 SUMO-protein ligase RanBP2 [K12172; EC 2.3.2.-]
- 129030762: E3 SUMO-protein ligase RanBP2 [K12172; EC 2.3.2.-]
- 129030767: E3 SUMO-protein ligase RanBP2 [K12172; EC 2.3.2.-]
- 129030865: E3 SUMO-protein ligase RanBP2 [K12172; EC 2.3.2.-]
- 129030866: E3 SUMO-protein ligase RanBP2 [K12172; EC 2.3.2.-]
- HGS (129017792): hepatocyte growth factor-regulated tyrosine kinase substrate [K12182]
- TSG101 (129007658): ESCRT-I complex subunit TSG101 [K12183]
- CHMP6 (129017808): charged multivesicular body protein 6 [K12195]
- VPS4A (129015686): (RefSeq) vacuolar protein sorting-associated protein 4A [K12196]
- VPS4B (129018865): (RefSeq) vacuolar protein sorting-associated protein 4B [K12196]
- PDCD6IP (129034054): programmed cell death 6-interacting protein [K12200]
- XPO1 (129027984): exportin-1 isoform X1 [K14290]
- NUP153 (129038010): nuclear pore complex protein Nup153 isoform X1 [K14296]
- CPSF7 (129007635): cleavage and polyadenylation specificity factor subunit 6/7 [K14398]
- CPSF6 (129009743): cleavage and polyadenylation specificity factor subunit 6/7 [K14398]
- MX1 (129022568): interferon-induced GTP-binding protein Mx [K14754]
- MX2 (129022585): interferon-induced GTP-binding protein Mx [K14754]
- 129030738: transcription elongation factor SPT4 [K15171]
- SUPT4H1 (134738677): transcription elongation factor SPT4 [K15171]
- SUPT5H (129019662): transcription elongation factor SPT5 [K15172]
- NELFA (129035762): negative elongation factor A [K15179]
- NELFB (129044511): negative elongation factor B [K15180]
- NELFCD (129021554): negative elongation factor C/D [K15181]
- ELL3 (129014648): (RefSeq) RNA polymerase II elongation factor ELL3 [K15183]
- ELL (129019709): (RefSeq) RNA polymerase II elongation factor ELL [K15183]
- ELL2 (129036522): (RefSeq) RNA polymerase II elongation factor ELL2 isoform X1 [K15183]
- 129040437: LOW QUALITY PROTEIN: RNA polymerase II elongation factor ELL2-like [K15183]
- AFF4 (129036381): AF4/FMR2 family member 4 [K15185]
- MLLT1 (129019811): YEATS domain-containing protein 1/3 [K15187]
- MLLT3 (129044140): YEATS domain-containing protein 1/3 [K15187]
- CCNT1 (129009381): cyclin T [K15188]
- CCNT2 (129031442): cyclin T [K15188]
- TNPO3 (129041717): transportin-3 isoform X1 [K15436]
- BICD1 (129009516): protein bicaudal D [K18739]
- BICD2 (129044619): protein bicaudal D [K18739]
- APOBEC3A (129023577): C->U-editing enzyme APOBEC3 [K18750; EC 3.5.4.-]
- 129023578: C->U-editing enzyme APOBEC3 [K18750; EC 3.5.4.-]
- APOBEC3B (129023579): C->U-editing enzyme APOBEC3 [K18750; EC 3.5.4.-]
- APOBEC3C (129023580): C->U-editing enzyme APOBEC3 [K18750; EC 3.5.4.-]
- APOBEC3G (129023582): C->U-editing enzyme APOBEC3 [K18750; EC 3.5.4.-]
- APOBEC3H (129023583): C->U-editing enzyme APOBEC3 [K18750; EC 3.5.4.-]
- SAMHD1 (129021831): (RefSeq) deoxynucleoside triphosphate triphosphohydrolase SAMHD1 isoform X1 [K22544; EC 3.1.5.-]
- PSIP1 (129044746): (RefSeq) PC4 and SFRS1-interacting protein isoform X1 [K25057]
- SERINC5 (129036623): serine incorporator 5 [K25655]
- MDFIC (129040899): MyoD family inhibitor domain-containing protein [K27688]
